One subsystem of EMBL GEMs Pseudomonas syringae pv syringae B728a, a genome-scale metabolic model of Pseudomonas syringae pv syringae B728a: 9 reactions and 11 genes.
The model file names no subsystems; reactions are grouped by the subsystem or pathway that their identifiers have in BiGG, VMH, KEGG or MetaCyc, so a group may be only a fragment of its pathway.

- Agmatine + H2O -> H+ + Ammonium + N-Carbamoylputrescine in the cytosol. Agmatine deaminase (EC 3.5.3.12), no gene assigned.
- 2 H+ + 2 H2O + N-Carbamoylputrescine -> Bicarbonate + Ammonium + Putrescine in the cytosol. N-carbamoylputrescine amidohydrolase, encoded by YP_234760.1.
- Cyanate + 3 H+ + Bicarbonate -> 2 CO2 + Ammonium in the cytosol. Cyanate aminohydrolase (EC 4.2.1.104), encoded by YP_236553.1.
- Allantoin + H2O -> Allantoate + H+ in the cytosol. Allantoinase (EC 3.5.2.5), encoded by YP_233523.1 or YP_234894.1.
- ATP + CO2 + Ammonium <-> ADP + Carbamoyl phosphate + 2 H+ in the cytosol. Carbamate kinase (EC 2.7.2.2), encoded by YP_235763.1.
- CO2 + 5,10-Methylenetetrahydrofolate + NADH + Ammonium -> Glycine + NAD+ + 5,6,7,8-Tetrahydrofolate in the cytosol. GLYCL 2 (EC 2.1.2.10), encoded by YP_233357.1 or YP_234187.1.
- CO2 + H2O <-> Carbonic acid in the cytosol. Carboxylic acid dissociation, encoded by YP_233398.1 or YP_233399.1.
- 2 H+ + Nitrate + 2 Reduced ferredoxin -> H2O + Nitrite + 2 Oxidized ferredoxin in the cytosol. Ferredoxin-nitrate reductase (EC 1.7.7.2), encoded by YP_235180.1.
- 2 H+ + H2O + (-)-Ureidoglycolate -> CO2 + Glyoxylate + 2 Ammonium in the cytosol. Ureidoglycolate hydrolase (EC 3.5.3.19), encoded by YP_234891.1.

Subsystem: Nitrogen metabolism